LPS lipid A biosynthesis in Acinetobacter gandensis

Class: Bacterial outer membrane biogenesis. Proteins placed by automatic annotation (unreviewed entries).

Member: UDP-N-acetylglucosamine diphosphorylase (EC 2.7.7.23); glucosamine-1-phosphate N-acetyltransferase (EC 2.3.1.157). Genes: glmU (A9J31_06850, A0A1A7RC38)
  N-acetyl-alpha-D-glucosamine 1-phosphate + UTP + H(+) = UDP-N-acetyl-alpha-D-glucosamine + diphosphate [RHEA:13509]
  alpha-D-glucosamine 1-phosphate + acetyl-CoA = N-acetyl-alpha-D-glucosamine 1-phosphate + CoA + H(+) [RHEA:13725]
Member: UDP-3-O-(3-hydroxymyristoyl)glucosamine N-acyltransferase (EC 2.3.1.191). Genes: lpxD (A9J31_12770, A0A1A7RCA3)
  a UDP-3-O-[(3R)-3-hydroxyacyl]-alpha-D-glucosamine + a (3R)-hydroxyacyl-[ACP] = a UDP-2-N,3-O-bis[(3R)-3-hydroxyacyl]-alpha-D-glucosamine + holo-[ACP] + H(+) [RHEA:53836]
Member: lipid-A-disaccharide synthase (EC 2.4.1.182). Genes: lpxB (A9J31_08240, A0A1A7RAY8)
  a lipid X + a UDP-2-N,3-O-bis[(3R)-3-hydroxyacyl]-alpha-D-glucosamine = a lipid A disaccharide + UDP + H(+) [RHEA:67828]
